Pyruvate fermentation to lactate in Vagococcus fessus

Class: Fermentation. Proteins placed by automatic annotation (unreviewed entries).

Sub-pathway: (S)-lactate from pyruvate
Step 1 of 1: L-lactate dehydrogenase (EC 1.1.1.27). Genes: ldh (CBF31_07480, A0A430A911)
  (S)-lactate + NAD(+) = pyruvate + NADH + H(+) [RHEA:23444]
